NAD(+) biosynthesis in Propionibacterium cyclohexanicum

Class: Cofactor biosynthesis. Proteins placed by automatic annotation (unreviewed entries).

Sub-pathway: iminoaspartate from L-aspartate (oxidase route)
Step 1 of 1: L-aspartate oxidase (EC 1.4.3.16). Genes: SAMN05443377_102150 (A0A1H9Q5J7), SAMN05443377_1148 (A0A1H9SLJ7)
  L-aspartate + O2 = iminosuccinate + H2O2 [RHEA:25876]

Sub-pathway: nicotinate D-ribonucleotide from nicotinate
Step 1 of 1: nicotinate phosphoribosyltransferase (EC 6.3.4.21). Genes: SAMN05443377_10343 (A0A1H9QCX8)
  5-phospho-alpha-D-ribose 1-diphosphate + nicotinate + ATP + H2O = nicotinate beta-D-ribonucleotide + ADP + phosphate + diphosphate [RHEA:36163]

Sub-pathway: nicotinate D-ribonucleotide from quinolinate
Step 1 of 1: nicotinate-nucleotide diphosphorylase (carboxylating) (EC 2.4.2.19). Genes: SAMN05443377_102151 (A0A1H9Q607)
  nicotinate beta-D-ribonucleotide + CO2 + diphosphate = quinolinate + 5-phospho-alpha-D-ribose 1-diphosphate + 2 H(+) [RHEA:12733]

Sub-pathway: deamido-NAD(+) from nicotinate D-ribonucleotide
Step 1 of 1: nicotinate-nucleotide adenylyltransferase (EC 2.7.7.18). Genes: nadD (SAMN05443377_11224, A0A1H9SAC0)
  nicotinate beta-D-ribonucleotide + ATP + H(+) = deamido-NAD(+) + diphosphate [RHEA:22860]

Sub-pathway: NAD(+) from deamido-NAD(+) (L-Gln route)
Step 1 of 1: NAD(+) synthase (glutamine-hydrolyzing) (EC 6.3.5.1). Genes: nadE (SAMN05443377_10839, A0A1H9RMP9)
  deamido-NAD(+) + L-glutamine + ATP + H2O = L-glutamate + AMP + diphosphate + NAD(+) + H(+) [RHEA:24384]

Sub-pathway: NAD(+) from deamido-NAD(+) (ammonia route)
Step 1 of 1: NAD(+) synthase (EC 6.3.1.5). Genes: nadE (SAMN05443377_1283, A0A1H9TTU2)
  deamido-NAD(+) + NH4(+) + ATP = AMP + diphosphate + NAD(+) + H(+) [RHEA:21188]

Not placed at a step:
Other members. Genes: SAMN05443377_102149 (A0A1H9Q5U3)
